Tryptophan metabolism - Kosakonia calanthes
KEGG pathway kca00380
Organism: Kosakonia calanthes (Prokaryotes > Bacteria > Enterobacteria > Kosakonia)
Genes are placed on KEGG's reference pathway by orthology. The organism may not use every step.
Only part of this genome's gene assignments is listed here.
Class: Metabolism > Amino acid metabolism

[Reactions]
3-Hydroxyanthranilate => Cinnavalininate. 2 3-Hydroxyanthranilate + 4 Oxygen <=> Cinnavalininate + 2 Superoxide + 2 Hydrogen peroxide + 2 H+ (R02670, EC 1.11.1.21). Catalysed by catalase-peroxidase: katG (AAEY27_10150).
(Indol-3-yl)acetamide => Indole-3-acetate. (Indol-3-yl)acetamide + H2O <=> Indole-3-acetate + Ammonia (R03096, EC 3.5.1.4). Catalysed by amidase: AAEY27_06810.
2-Oxoadipate => Glutaryl-CoA. 2-Oxoadipate + CoA + NAD+ <=> Glutaryl-CoA + CO2 + NADH + H+ (R01933, EC 1.2.1.-). Catalysed by dihydrolipoyl dehydrogenase: lpdA (AAEY27_18130); 2-oxoglutarate dehydrogenase E2 component (dihydrolipoamide succinyltransferase): odhB (AAEY27_15255).
Crotonoyl-CoA => (S)-3-Hydroxybutanoyl-CoA. (S)-3-Hydroxybutanoyl-CoA <=> Crotonoyl-CoA + H2O (R03026, EC 4.2.1.17). Catalysed by 3-hydroxyacyl-CoA dehydrogenase / enoyl-CoA hydratase / 3-hydroxybutyryl-CoA epimerase: fadJ (AAEY27_07100); 3-hydroxyacyl-CoA dehydrogenase / enoyl-CoA hydratase / 3-hydroxybutyryl-CoA epimerase / enoyl-CoA isomerase: fadB (AAEY27_21075).
(S)-3-Hydroxybutanoyl-CoA => Acetoacetyl-CoA. (S)-3-Hydroxybutanoyl-CoA + NAD+ <=> Acetoacetyl-CoA + NADH + H+ (R01975, EC 1.1.1.35). Catalysed by 3-hydroxyacyl-CoA dehydrogenase / enoyl-CoA hydratase / 3-hydroxybutyryl-CoA epimerase: fadJ; 3-hydroxyacyl-CoA dehydrogenase / enoyl-CoA hydratase / 3-hydroxybutyryl-CoA epimerase / enoyl-CoA isomerase: fadB.
